Ligases: forming carbon-carbon bonds (EC 6.4) in the metabolic network rhea_DROME of Drosophila melanogaster (Fruit fly)

- methylcrotonoyl-CoA carboxylase: hydrogencarbonate + 3-methylbut-2-enoyl-CoA + ATP <=> ADP + 3-methyl-(2E)-glutaconyl-CoA + H(+) + phosphate [generic compartment 1]. Genes: Mccc2. EC 6.4.1.4
